Lipoprotein biosynthesis (diacylglyceryl transfer) in Prauserella rugosa

Class: Protein modification. Proteins placed by automatic annotation (unreviewed entries).

Member: phosphatidylglycerol--prolipoprotein diacylglyceryl transferase (EC 2.5.1.145). Genes: lgt (JD82_01856, A0A660C9N8)
  L-cysteinyl-[prolipoprotein] + a 1,2-diacyl-sn-glycero-3-phospho-(1'-sn-glycerol) = an S-1,2-diacyl-sn-glyceryl-L-cysteinyl-[prolipoprotein] + sn-glycerol 1-phosphate + H(+) [RHEA:56712]
